# Multi-process regulation > pyrophosphate homeostasis

Organism: Prasinoderma coloniale
Source: MapMan bin assignment (PLAZA 5.0)

Multi-process regulation > pyrophosphate homeostasis > cytosolic pyrophosphatase (2):
PRCOL_00004728, PRCOL_00005685

Multi-process regulation > pyrophosphate homeostasis > plastidial pyrophosphatase (1):
- PRCOL_00000780

Multi-process regulation > pyrophosphate homeostasis > proton-translocating pyrophosphatase (VHP1) (2):
PRCOL_00003687, PRCOL_00003551

Identifier: 27.6
Parent bin: Multi-process regulation
Child terms with annotated genes: Multi-process regulation > pyrophosphate homeostasis > cytosolic pyrophosphatase (2); Multi-process regulation > pyrophosphate homeostasis > plastidial pyrophosphatase (1); Multi-process regulation > pyrophosphate homeostasis > proton-translocating pyrophosphatase (VHP1) (2)
